# Candidatus Sodalis pierantonius str. SOPE

Carbohydrate-active enzymes of this genome, by CAZy family (locus or protein name [GenBank protein]).
Taxonomy ID: 2342
Lineage: cellular organisms; Bacteria; Proteobacteria; Gammaproteobacteria; Enterobacterales; Pectobacteriaceae; Sodalis; Candidatus Sodalis pierantonius
Glycoside Hydrolases (GH) in 7 proteins; GlycosylTransferases (GT) in 22 proteins; Carbohydrate Esterases (CE) in 2 proteins; Carbohydrate-Binding Modules (CBM) in 4 proteins

GH3
  SOPEG_1778 [AHF73830.1]
GH23+CBM50+CBM50
  SOPEG_0761 (MltD) [AHF73247.1]
GH23
  SOPEG_3124 (MltF) [AHF74573.1]
  SOPEG_3853 (MltC) [AHF74956.1]
GH24
  SOPEG_0060 [AHF72843.1]
GH77
  SOPEG_0298 (MalQ) [AHF72991.1]
GHnc
  SOPEG_1430 [AHF73654.1]
GT2
  SOPEG_0875 (KdtX) [AHF73297.1]
  SOPEG_0881 (YibD) [AHF73301.1]
  SOPEG_3208 (ArnC) [AHF74614.1]
  SOPEG_4062 (Bcsa2) [AHF75084.1]
GT4
  SOPEG_0877 (WaaG) [AHF73298.1]
  SOPEG_0882 (WaaB) [AHF73302.1]
  SOPEG_0891 (LpsE) [AHF73308.1]
  SOPEG_1958 (RbfU) [AHF73911.1]
  SOPEG_1959 [AHF73912.1]
GT9
  SOPEG_0887 (WaaC) [AHF73305.1]
  SOPEG_0888 (WaaF) [AHF73306.1]
GT19
  SOPEG_3386 (LpxB) [AHF74713.1]
GT25
  SOPEG_2652 [AHF74295.1]
GT26
  SOPEG_0373 (RffM) [AHF73029.1]
GT28
  SOPEG_2067 (MurG) [AHF73984.1]
GT35
  SOPEG_0299 (MalP) [AHF72992.1]
GT51
  SOPEG_0183 (MtgA) [AHF72925.1]
  SOPEG_0957 (MrcB) [AHF73348.1]
GT56
  SOPEG_0374 [AHF73030.1]
GT73
  SOPEG_0885 (RfaZ) [AHF73304.1]
GT83
  SOPEG_0622 (Arnt1) [AHF73162.1]
  SOPEG_3211 (Arnt2) [AHF74617.1]
CE9
  SOPEG_0670 (NagA) [AHF73186.1]
CE11
  SOPEG_2062 (LpxC) [AHF73979.1]
CBM50
  SOPEG_1030 (NlpD) [AHF73391.1]
  SOPEG_2619 (YebA) [AHF74280.1]
CBM50+CBM50
  SOPEG_1206 (AmiB) [AHF73508.1]